Organism: Dolichospermum flos-aquae CCAP 1403 13F, genome GCF_012516395.1 (Cyanobacteriota); 21 of 21 orthologous groups of one pathway present.

- RpsA, Ribosomal protein S1 (COG0539): HGD76_RS06870 (WP_015079250.1, 300 aa), HGD76_RS16665 (WP_168696442.1, 355 aa)
- RpsB, Ribosomal protein S2 (COG0052): HGD76_RS03080 (WP_015083055.1, 257 aa)
- RpsC, Ribosomal protein S3 (COG0092): HGD76_RS06605 (WP_168695298.1, 259 aa)
- RpsD, Ribosomal protein S4 or related protein (COG0522): HGD76_RS04100 (WP_027401392.1, 202 aa)
- RpsE, Ribosomal protein S5 (COG0098): HGD76_RS06555 (WP_148762875.1, 174 aa)
- RpsF, Ribosomal protein S6 (COG0360): HGD76_RS11075 (WP_015078351.1, 107 aa)
- RpsG, Ribosomal protein S7 (COG0049): HGD76_RS03800 (WP_015078103.1, 156 aa)
- RpsH, Ribosomal protein S8 (COG0096): HGD76_RS06570 (WP_015079200.1, 133 aa)
- RpsI, Ribosomal protein S9 (COG0103): HGD76_RS06495 (WP_015079186.1, 138 aa)
- RpsJ, Ribosomal protein S10 (COG0051): HGD76_RS03785 (WP_015078100.1, 105 aa)
- RpsK, Ribosomal protein S11 (COG0100): HGD76_RS06520 (WP_015079191.1, 131 aa)
- RpsL, Ribosomal protein S12 (COG0048): HGD76_RS03805 (WP_015078104.1, 127 aa)
- RpsM, Ribosomal protein S13 (COG0099): HGD76_RS06525 (WP_096669278.1, 126 aa)
- RpsN, Ribosomal protein S14 (COG0199): HGD76_RS17065 (WP_148759960.1, 100 aa)
- RpsO, Ribosomal protein S15P/S13E (COG0184): HGD76_RS09535 (WP_148762253.1, 89 aa)
- RpsP, Ribosomal protein S16 (COG0228): HGD76_RS15400 (WP_015081384.1, 86 aa)
- RpsQ, Ribosomal protein S17 (COG0186): HGD76_RS06590 (WP_015079204.1, 82 aa)
- RpsR, Ribosomal protein S18 (COG0238): HGD76_RS14180 (WP_015083502.1, 71 aa)
- RpsS, Ribosomal protein S19 (COG0185): HGD76_RS06615 (WP_015079209.1, 92 aa)
- RpsT, Ribosomal protein S20 (COG0268): HGD76_RS03365 (WP_168632342.1, 95 aa)
- RpsU, Ribosomal protein S21 (COG0828): HGD76_RS04690 (WP_015078697.1, 65 aa)

Pathway or system: Ribosome 30S subunit.
